Organism: Vanilla planifolia
Source: MapMan bin assignment (PLAZA 5.0)

Genes assigned to this bin (1):
- HPP92_024513

MapMan bin: Photosynthesis > photophosphorylation > photosystem II > assembly > assembly factor (PAM68)
Identifier: 1.1.1.3.14
Parent bin: Photosynthesis > photophosphorylation > photosystem II > assembly
